# Protein homeostasis > ubiquitin-proteasome system > membrane-associated protein degradation > inner nuclear membrane-associated protein degradation (INMAD)

Organism: Oryza sativa Kitaake
Source: MapMan bin assignment (PLAZA 5.0)

Protein homeostasis > ubiquitin-proteasome system > membrane-associated protein degradation > inner nuclear membrane-associated protein degradation (INMAD) > substrate-to-CDC48 bridging factor (PUX3/4/5) (2):
- OsKitaake04g158500
- OsKitaake06g224900

Identifier: 19.2.4.5
Parent bin: Protein homeostasis > ubiquitin-proteasome system > membrane-associated protein degradation
Child terms with annotated genes: Protein homeostasis > ubiquitin-proteasome system > membrane-associated protein degradation > inner nuclear membrane-associated protein degradation (INMAD) > substrate-to-CDC48 bridging factor (PUX3/4/5) (2)
